L-arginine biosynthesis in Aquabacterium soli

Class: Amino-acid biosynthesis. Proteins placed by automatic annotation (unreviewed entries).

Sub-pathway: N(2)-acetyl-L-ornithine from L-glutamate
Step 1 of 4: amino-acid N-acetyltransferase (EC 2.3.1.1). Genes: argA (EIP75_02990, A0A426VFZ5)
  L-glutamate + acetyl-CoA = N-acetyl-L-glutamate + CoA + H(+) [RHEA:24292]
Step 1 of 4: amino-acid N-acetyltransferase (EC 2.3.1.1); glutamate N-acetyltransferase (EC 2.3.1.35). Genes: argJ (EIP75_10550, A0A3R8S312)
  L-glutamate + acetyl-CoA = N-acetyl-L-glutamate + CoA + H(+) [RHEA:24292]
  N(2)-acetyl-L-ornithine + L-glutamate = N-acetyl-L-glutamate + L-ornithine [RHEA:15349]
Step 2 of 4: acetylglutamate kinase (EC 2.7.2.8). Genes: argB (EIP75_23250, A0A3R8YJG3)
  N-acetyl-L-glutamate + ATP = N-acetyl-L-glutamyl 5-phosphate + ADP [RHEA:14629]
Step 3 of 4: N-acetyl-gamma-glutamyl-phosphate reductase (EC 1.2.1.38). Genes: argC (EIP75_09100, A0A3R8S9F9)
  N-acetyl-L-glutamate 5-semialdehyde + phosphate + NADP(+) = N-acetyl-L-glutamyl 5-phosphate + NADPH + H(+) [RHEA:21588]
Step 4 of 4: acetylornithine transaminase (EC 2.6.1.11). Genes: argD (EIP75_06205, A0A426VE51), argD (EIP75_06560, A0A426VET0)
  N(2)-acetyl-L-ornithine + 2-oxoglutarate = N-acetyl-L-glutamate 5-semialdehyde + L-glutamate [RHEA:18049]

Sub-pathway: carbamoyl phosphate from bicarbonate
Step 1 of 1: carbamoyl-phosphate synthase (glutamine-hydrolyzing) (EC 6.3.5.5). Genes: carA (EIP75_04985, A0A426VF94)
  hydrogencarbonate + L-glutamine + 2 ATP + H2O = carbamoyl phosphate + L-glutamate + 2 ADP + phosphate + 2 H(+) [RHEA:18633]
  L-glutamine + H2O = L-glutamate + NH4(+) [RHEA:15889]
Step 1 of 1: carbamoyl-phosphate synthase (glutamine-hydrolyzing) (EC 6.3.5.5); carbamoyl-phosphate synthase (ammonia) (EC 6.3.4.16). Genes: carB (EIP75_04980, A0A3R8U6A1)
  hydrogencarbonate + L-glutamine + 2 ATP + H2O = carbamoyl phosphate + L-glutamate + 2 ADP + phosphate + 2 H(+) [RHEA:18633]
  hydrogencarbonate + NH4(+) + 2 ATP = carbamoyl phosphate + 2 ADP + phosphate + 2 H(+) [RHEA:18029]

Sub-pathway: L-arginine from L-ornithine and carbamoyl phosphate
Step 1 of 3: ornithine carbamoyltransferase (EC 2.1.3.3). Genes: argF (EIP75_06210, A0A3R8YPN9)
  carbamoyl phosphate + L-ornithine = L-citrulline + phosphate + H(+) [RHEA:19513]
Step 2 of 3: argininosuccinate synthase (EC 6.3.4.5). Genes: argG (EIP75_07190, A0A426VET5)
  L-citrulline + L-aspartate + ATP = 2-(N(omega)-L-arginino)succinate + AMP + diphosphate + H(+) [RHEA:10932]
Step 3 of 3: argininosuccinate lyase (EC 4.3.2.1). Genes: argH (EIP75_21370, A0A426V6D5)
  2-(N(omega)-L-arginino)succinate = fumarate + L-arginine [RHEA:24020]
